One subsystem of EMBL GEMs Flavobacterium daejeonense DSM 17708, a genome-scale metabolic model of Flavobacterium daejeonense DSM 17708: 5 reactions and 4 genes.
The model file names no subsystems; reactions are grouped by the subsystem or pathway that their identifiers have in BiGG, VMH, KEGG or MetaCyc, so a group may be only a fragment of its pathway.

- DCMP + H+ + H2O ⇌ DUMP + Ammonium in the cytosol. DCMP deaminase (EC 3.5.4.12), encoded by WP_026715447.1.
- CTP + H+ + H2O → Ammonium + UTP in the cytosol. DCTP deaminase (EC 3.5.4.13), encoded by WP_026714187.1.
- Cytidine + ITP → CMP + H+ + IDP in the cytosol. ITP:cytidine 5'-phosphotransferase (EC 2.7.1.48), encoded by WP_026713318.1.
- H+ + IDP + Phosphoenolpyruvate → ITP + Pyruvate in the cytosol. Pyruvate kinase(5) (EC 2.7.1.40), encoded by WP_081810576.1.
- ITP + Uridine → H+ + IDP + UMP in the cytosol. Uridine kinase (ITP:Uridine) (EC 2.7.1.48), encoded by WP_026713318.1.

Genes: WP_026715447.1, WP_026714187.1, WP_026713318.1, WP_081810576.1

Subsystem: Pyrimidine metabolism